IMP biosynthesis via salvage pathway in Secundilactobacillus malefermentans

Class: Purine metabolism. Proteins placed by automatic annotation (unreviewed entries).

Sub-pathway: IMP from hypoxanthine
Step 1 of 1: hypoxanthine phosphoribosyltransferase (EC 2.4.2.8). Genes: C5L31_001102 (A0A4R5NQF2)
  IMP + diphosphate = hypoxanthine + 5-phospho-alpha-D-ribose 1-diphosphate [RHEA:17973]
  GMP + diphosphate = guanine + 5-phospho-alpha-D-ribose 1-diphosphate [RHEA:25424]
